Organism: Ostreococcus lucimarinus CCE9901. Proteins placed by automatic annotation (unreviewed entries).

Member: tRNA carboxymethyluridine synthase (EC 2.3.1.311). Genes: HAG3503 (OSTLU_27329, A4S727)
  uridine(34) in tRNA + acetyl-CoA + S-adenosyl-L-methionine + H2O = 5-(carboxymethyl)uridine(34) in tRNA + 5'-deoxyadenosine + L-methionine + CoA + 2 H(+) [RHEA:61020]
Other members. Genes: OSTLU_92381 (A4RTX4), OSTLU_46295 (A4S0Z4), OSTLU_89433 (A4S994), OSTLU_94067 (A4SAZ1)

Pathway: 5-methoxycarbonylmethyl-2-thiouridine-tRNA biosynthesis (trna modification) in Ostreococcus lucimarinus CCE9901.
